Pinene, camphor and geraniol degradation - Sphingomonas sp. KC8
KEGG pathway spkc00907
Organism: Sphingomonas sp. KC8 (Prokaryotes > Bacteria > Alphaproteobacteria > Sphingomonas)
Genes are placed on KEGG's reference pathway by orthology. The organism may not use every step.
Class: Metabolism > Metabolism of terpenoids and polyketides

## Reactions
- 7-Methyl-3-oxo-6-octenoyl-CoA => 5-Methylhex-4-enoyl-CoA. 7-Methyl-3-oxo-6-octenoyl-CoA + CoA <=> 5-Methylhex-4-enoyl-CoA + Acetyl-CoA (R08091, EC 2.3.1.16). Catalysed by acetyl-CoA acyltransferase: KC8_01010, KC8_01045, KC8_18205.
- (2E)-5-Methylhexa-2,4-dienoyl-CoA => 3-Hydroxy-5-methylhex-4-enoyl-CoA. (2E)-5-Methylhexa-2,4-dienoyl-CoA + H2O <=> 3-Hydroxy-5-methylhex-4-enoyl-CoA (R08093, EC 4.2.1.17). Catalysed by enoyl-CoA hydratase: KC8_11435; 3-hydroxyacyl-CoA dehydrogenase / enoyl-CoA hydratase / 3-hydroxybutyryl-CoA epimerase: KC8_06305.
- 3-Hydroxy-5-methylhex-4-enoyl-CoA => 5-Methyl-3-oxo-4-hexenoyl-CoA. 3-Hydroxy-5-methylhex-4-enoyl-CoA + NAD+ <=> 5-Methyl-3-oxo-4-hexenoyl-CoA + NADH + H+ (R08094, EC 1.1.1.35). Catalysed by 3-hydroxyacyl-CoA dehydrogenase / enoyl-CoA hydratase / 3-hydroxybutyryl-CoA epimerase: KC8_06305.
- 5-Methyl-3-oxo-4-hexenoyl-CoA => 3-Methylcrotonyl-CoA. 5-Methyl-3-oxo-4-hexenoyl-CoA + CoA <=> 3-Methylcrotonyl-CoA + Acetyl-CoA (R08095, EC 2.3.1.16). Catalysed by acetyl-CoA acyltransferase: KC8_01010, KC8_01045, KC8_18205.
- cis-2-Methyl-5-isopropylhexa-2,5-dienoyl-CoA => 3-Hydroxy-2,6-dimethyl-5-methylene-heptanoyl-CoA. cis-2-Methyl-5-isopropylhexa-2,5-dienoyl-CoA + H2O <=> 3-Hydroxy-2,6-dimethyl-5-methylene-heptanoyl-CoA (R06411, EC 4.2.1.17). Catalysed by enoyl-CoA hydratase: KC8_11435; 3-hydroxyacyl-CoA dehydrogenase / enoyl-CoA hydratase / 3-hydroxybutyryl-CoA epimerase: KC8_06305.
- trans-2-Methyl-5-isopropylhexa-2,5-dienoyl-CoA => 3-Hydroxy-2,6-dimethyl-5-methylene-heptanoyl-CoA. trans-2-Methyl-5-isopropylhexa-2,5-dienoyl-CoA + H2O <=> 3-Hydroxy-2,6-dimethyl-5-methylene-heptanoyl-CoA (R06412, EC 4.2.1.17). Catalysed by enoyl-CoA hydratase: KC8_11435; 3-hydroxyacyl-CoA dehydrogenase / enoyl-CoA hydratase / 3-hydroxybutyryl-CoA epimerase: KC8_06305.
